Path2Models BMID000000140306: Biosynthesis of type II polyketide products
Organism: Paenibacillus terrae (strain HPL-003)
1 reaction and 1 gene.
The model assigns no subsystems; reactions are grouped by the KEGG pathway of their KEGG reaction, so a group may be only a fragment of its pathway. Arrows are two-way because the pipeline did not curate directions.

1. FMNH2:NAD+ oxidoreductase (MNXR55427_i), EC 1.5.1.-, 1.5.1.29, 1.5.1.39, 1.5.1.41, 1.5.1.42
   2 H(+) + NADH(2-) + flavin mononucleotide <-> FMNH2 + NAD(+)  (intracellular)
   Genes: HPL003_19235